Protein glycosylation in Daphnia galeata

Class: Protein modification. Proteins placed by automatic annotation (unreviewed entries).

Member: alpha-1,3-mannosyl-glycoprotein 2-beta-N-acetylglucosaminyltransferase (EC 2.4.1.101). Genes: DGAL_LOCUS9791 (A0A8J2WGR7)
  N(4)-(alpha-D-Man-(1->3)-[alpha-D-Man-(1->3)-[alpha-D-Man-(1->6)]-alpha-D-Man-(1->6)]-beta-D-Man-(1->4)-beta-D-GlcNAc-(1->4)-beta-D-GlcNAc)-L-asparaginyl-[protein] (N-glucan mannose isomer 5A1,2) + UDP-N-acetyl-alpha-D-glucosamine = N(4)-{beta-D-GlcNAc-(1->2)-alpha-D-Man-(1->3)-[alpha-D-Man-(1->3)-[alpha-D-Man-(1->6)]-alpha-D-Man-(1->6)]-beta-D-Man-(1->4)-beta-D-GlcNAc-(1->4)-beta-D-GlcNAc}-L-asparaginyl-[protein] + UDP + H(+) [RHEA:11456]
Member: glycoprotein 6-alpha-L-fucosyltransferase (EC 2.4.1.68). Genes: DGAL_LOCUS7609 (A0A8J2RLG2)
  N(4)-{beta-D-GlcNAc-(1->2)-alpha-D-Man-(1->3)-[beta-D-GlcNAc-(1->2)-alpha-D-Man-(1->6)]-beta-D-Man-(1->4)-beta-D-GlcNAc-(1->4)-beta-D-GlcNAc}-L-asparaginyl-[protein] + GDP-beta-L-fucose = an N(4)-{beta-D-GlcNAc-(1->2)-alpha-D-Man-(1->3)-[beta-D-GlcNAc-(1->2)-alpha-D-Man-(1->6)]-beta-D-Man-(1->4)-beta-D-GlcNAc-(1->4)-[alpha-L-Fuc-(1->6)]-beta-D-GlcNAc}-L-asparaginyl-[protein] + GDP + H(+) [RHEA:12985]
Member: UDP-N-acetylglucosamine--dolichyl-phosphate N-acetylglucosaminephosphotransferase (EC 2.7.8.15). Genes: DGAL_LOCUS6180 (A0A8J2RRP8)
  a di-trans,poly-cis-dolichyl phosphate + UDP-N-acetyl-alpha-D-glucosamine = an N-acetyl-alpha-D-glucosaminyl-diphospho-di-trans,poly-cis-dolichol + UMP [RHEA:13289]
Member: dolichyldiphosphatase (EC 3.6.1.43). Genes: DGAL_LOCUS15128 (A0A8J2RVM3)
  a di-trans,poly-cis-dolichyl diphosphate + H2O = a di-trans,poly-cis-dolichyl phosphate + phosphate + H(+) [RHEA:14385]
Member: dolichyl-phosphate-mannose--protein mannosyltransferase (EC 2.4.1.109). Genes: DGAL_LOCUS583 (A0A8J2RG56), DGAL_LOCUS3632 (A0A8J2RHT1), DGAL_LOCUS15811 (A0A8J2S9X7), DGAL_LOCUS14399 (A0A8J2WA51), DGAL_LOCUS4638 (A0A8J2WKH7), DGAL_LOCUS11935 (A0A8J2WKX1), DGAL_LOCUS16106 (A0A8J2WN10)
  a di-trans,poly-cis-dolichyl beta-D-mannosyl phosphate + L-seryl-[protein] = 3-O-(alpha-D-mannosyl)-L-seryl-[protein] + a di-trans,poly-cis-dolichyl phosphate + H(+) [RHEA:17377]
  a di-trans,poly-cis-dolichyl beta-D-mannosyl phosphate + L-threonyl-[protein] = 3-O-(alpha-D-mannosyl)-L-threonyl-[protein] + a di-trans,poly-cis-dolichyl phosphate + H(+) [RHEA:53396]
Member: dolichyl-phosphate beta-D-mannosyltransferase (EC 2.4.1.83). Genes: DGAL_LOCUS15989 (A0A8J2WUP3)
  a di-trans,poly-cis-dolichyl phosphate + GDP-alpha-D-mannose = a di-trans,poly-cis-dolichyl beta-D-mannosyl phosphate + GDP [RHEA:21184]
Member: dolichyl-diphosphooligosaccharide--protein glycotransferase (EC 2.4.99.18). Genes: DGAL_LOCUS6202 (A0A8J2RMC5), DGAL_LOCUS6685 (A0A8J2WJ64)
  a di-trans,poly-cis-dolichyl diphosphooligosaccharide + L-asparaginyl-[protein] = N(4)-(oligosaccharide-(1->4)-N-acetyl-beta-D-glucosaminyl-(1->4)-N-acetyl-beta-D-glucosaminyl)-L-asparaginyl-[protein] + a di-trans,poly-cis-dolichyl diphosphate + H(+) [RHEA:22980]
Member: galactosylgalactosylxylosylprotein 3-beta-glucuronosyltransferase (EC 2.4.1.135). Genes: DGAL_LOCUS14230 (A0A8J2RYF3), DGAL_LOCUS16746 (A0A8J2S1D4), DGAL_LOCUS15953 (A0A8J2S2U9), DGAL_LOCUS1481 (A0A8J2VZ63), DGAL_LOCUS7641 (A0A8J2W4B8)
  3-O-(beta-D-galactosyl-(1->3)-beta-D-galactosyl-(1->4)-beta-D-xylosyl)-L-seryl-[protein] + UDP-alpha-D-glucuronate = 3-O-(beta-D-GlcA-(1->3)-beta-D-Gal-(1->3)-beta-D-Gal-(1->4)-beta-D-Xyl)-L-seryl-[protein] + UDP + H(+) [RHEA:24168]
Member: GDP-Man:Man2GlcNAc2-PP-dolichol alpha-1,6-mannosyltransferase (EC 2.4.1.257); GDP-Man:Man1GlcNAc2-PP-dolichol alpha-1,3-mannosyltransferase (EC 2.4.1.132). Genes: DGAL_LOCUS17273 (A0A8J2S5F2)
  an alpha-D-Man-(1->3)-beta-D-Man-(1->4)-beta-D-GlcNAc-(1->4)-alpha-D-GlcNAc-diphospho-di-trans,poly-cis-dolichol + GDP-alpha-D-mannose = an alpha-D-Man-(1->3)-[alpha-D-Man-(1->6)]-beta-D-Man-(1->4)-beta-D-GlcNAc-(1->4)-alpha-D-GlcNAc-diphospho-di-trans,poly-cis-dolichol + GDP + H(+) [RHEA:29519]
  a beta-D-Man-(1->4)-beta-D-GlcNAc-(1->4)-alpha-D-GlcNAc-diphospho-di-trans,poly-cis-dolichol + GDP-alpha-D-mannose = an alpha-D-Man-(1->3)-beta-D-Man-(1->4)-beta-D-GlcNAc-(1->4)-alpha-D-GlcNAc-diphospho-di-trans,poly-cis-dolichol + GDP + H(+) [RHEA:29515]
Member: GDP-Man:Man3GlcNAc2-PP-dolichol alpha-1,2-mannosyltransferase (EC 2.4.1.131). Genes: DGAL_LOCUS13181 (A0A8J2S3C4)
  an alpha-D-Man-(1->3)-[alpha-D-Man-(1->6)]-beta-D-Man-(1->4)-beta-D-GlcNAc-(1->4)-alpha-D-GlcNAc-diphospho-di-trans,poly-cis-dolichol + 2 GDP-alpha-D-mannose = an alpha-D-Man-(1->2)-alpha-D-Man-(1->2)-alpha-D-Man-(1->3)-[alpha-D-Man-(1->6)]-beta-D-Man-(1->4)-beta-D-GlcNAc-(1->4)-alpha-D-GlcNAc-diphospho-di-trans,poly-cis-dolichol + 2 GDP + 2 H(+) [RHEA:29523]
Member: dolichyl-P-Man:Man7GlcNAc2-PP-dolichol alpha-1,6-mannosyltransferase (EC 2.4.1.260). Genes: DGAL_LOCUS13196 (A0A8J2S3E4)
  an alpha-D-Man-(1->2)-alpha-D-Man-(1->2)-alpha-D-Man-(1->3)-[alpha-D-Man-(1->2)-alpha-D-Man-(1->3)-alpha-D-Man-(1->6)]-beta-D-Man-(1->4)-beta-D-GlcNAc-(1->4)-alpha-D-GlcNAc-diphospho-di-trans,poly-cis-dolichol + a di-trans,poly-cis-dolichyl beta-D-mannosyl phosphate = an alpha-D-Man-(1->2)-alpha-D-Man-(1->2)-alpha-D-Man-(1->3)-[alpha-D-Man-(1->2)-alpha-D-Man-(1->3)-[alpha-D-Man-(1->6)]-alpha-D-Man-(1->6)]-beta-D-Man-(1->4)-beta-D-GlcNAc-(1->4)-alpha-D-GlcNAc-diphospho-di-trans,poly-cis-dolichol + a di-trans,poly-cis-dolichyl phosphate + H(+) [RHEA:29535]
Member. Genes: DGAL_LOCUS80 (A0A8J2R6X9)
  3-O-[beta-D-Xyl-(1->4)-Rib-ol-P-Rib-ol-P-3-beta-D-GalNAc-(1->3)-beta-D-GlcNAc-(1->4)-(O-6-P-alpha-D-Man)]-Thr-[protein] + UDP-alpha-D-glucuronate = 3-O-[beta-D-GlcA-(1->3)-beta-D-Xyl-(1->4)-Rib-ol-P-Rib-ol-P-3-beta-D-GalNAc-(1->3)-beta-D-GlcNAc-(1->4)-(O-6-P-alpha-D-Man)]-Thr-[protein] + UDP + H(+) [RHEA:46860]
Member: polypeptide N-acetylgalactosaminyltransferase (EC 2.4.1.41). Genes: DGAL_LOCUS4455 (A0A8J2RFT8), DGAL_LOCUS4843 (A0A8J2W2K1)
  L-threonyl-[protein] + UDP-N-acetyl-alpha-D-galactosamine = a 3-O-[N-acetyl-alpha-D-galactosaminyl]-L-threonyl-[protein] + UDP + H(+) [RHEA:52424]
  L-seryl-[protein] + UDP-N-acetyl-alpha-D-galactosamine = a 3-O-[N-acetyl-alpha-D-galactosaminyl]-L-seryl-[protein] + UDP + H(+) [RHEA:23956]
Member: ditrans,polycis-polyprenyl diphosphate synthase [(2E,6E)-farnesyl diphosphate specific] (EC 2.5.1.87). Genes: DGAL_LOCUS12354 (A0A8J2S3P5)
  n isopentenyl diphosphate + (2E,6E)-farnesyl diphosphate = a di-trans,poly-cis-polyprenyl diphosphate + n diphosphate [RHEA:53008]
Member: dolichyl-phosphate-mannose--protein mannosyltransferase (EC 2.4.1.109). Genes: DGAL_LOCUS4555 (A0A8J2RLH6), DGAL_LOCUS3095 (A0A8J2WJ42)
  a di-trans,poly-cis-dolichyl beta-D-mannosyl phosphate + L-threonyl-[protein] = 3-O-(alpha-D-mannosyl)-L-threonyl-[protein] + a di-trans,poly-cis-dolichyl phosphate + H(+) [RHEA:53396]
  a di-trans,poly-cis-dolichyl beta-D-mannosyl phosphate + L-seryl-[protein] = 3-O-(alpha-D-mannosyl)-L-seryl-[protein] + a di-trans,poly-cis-dolichyl phosphate + H(+) [RHEA:17377]
Member. Genes: DGAL_LOCUS14290 (A0A8J2WP97)
  N(4)-(alpha-D-Man-(1->2)-alpha-D-Man-(1->2)-alpha-D-Man-(1->3)-[alpha-D-Man-(1->2)-alpha-D-Man-(1->3)-[alpha-D-Man-(1->2)-alpha-D-Man-(1->6)]-alpha-D-Man-(1->6)]-beta-D-Man-(1->4)-beta-D-GlcNAc-(1->4)-beta-D-GlcNAc)-L-asparaginyl-[protein] (N-glucan mannose isomer 9A1,2,3B1,2,3) + UDP-alpha-D-glucose = N(4)-(alpha-D-Glc-(1->3)-alpha-D-Man-(1->2)-alpha-D-Man-(1->2)-alpha-D-Man-(1->3)-[alpha-D-Man-(1->2)-alpha-D-Man-(1->3)-[alpha-D-Man-(1->2)-alpha-D-Man-(1->6)]-alpha-D-Man-(1->6)]-beta-D-Man-(1->4)-beta-D-GlcNAc-(1->4)-beta-D-GlcNAc)-L-asparaginyl-[protein] + UDP + H(+) [RHEA:61304]
Member: peptide-O-fucosyltransferase (EC 2.4.1.221). Genes: DGAL_LOCUS2236 (A0A8J2RCY6)
  L-seryl-[protein] + GDP-beta-L-fucose = 3-O-(alpha-L-fucosyl)-L-seryl-[protein] + GDP + H(+) [RHEA:63644]
  L-threonyl-[protein] + GDP-beta-L-fucose = 3-O-(alpha-L-fucosyl)-L-threonyl-[protein] + GDP + H(+) [RHEA:70491]
Member: polyprenal reductase (EC 1.3.1.94); 3-oxo-5alpha-steroid 4-dehydrogenase (NADP(+)) (EC 1.3.1.22). Genes: DGAL_LOCUS4617 (A0A8J2RLL6)
  a di-trans,poly-cis-dolichal + NADP(+) = a di-trans,poly-cis-polyprenal + NADPH + H(+) [RHEA:80727]
  17beta-hydroxy-5alpha-androstan-3-one + NADP(+) = testosterone + NADPH + H(+) [RHEA:50820]
  androst-4-ene-3,17-dione + NADPH + H(+) = 5alpha-androstan-3,17-dione + NADP(+) [RHEA:50816]
  a 3-oxo-5alpha-steroid + NADP(+) = a 3-oxo-Delta(4)-steroid + NADPH + H(+) [RHEA:54384]
Other members. Genes: DGAL_LOCUS1690 (A0A8J2R9K3), DGAL_LOCUS584 (A0A8J2RAS8), DGAL_LOCUS1204 (A0A8J2RAV7), DGAL_LOCUS546 (A0A8J2RBS2), DGAL_LOCUS2289 (A0A8J2RC78), DGAL_LOCUS3844 (A0A8J2RCA3), DGAL_LOCUS2508 (A0A8J2RCG8), DGAL_LOCUS1081 (A0A8J2RE36), DGAL_LOCUS4573 (A0A8J2RG06), DGAL_LOCUS3763 (A0A8J2RG35), DGAL_LOCUS8992 (A0A8J2RJF9), DGAL_LOCUS6016 (A0A8J2RJJ9), DGAL_LOCUS4571 (A0A8J2RJX3), DGAL_LOCUS6062 (A0A8J2RL02), DGAL_LOCUS1112 (A0A8J2RMG4), DGAL_LOCUS7112 (A0A8J2RMJ3), DGAL_LOCUS9256 (A0A8J2RMS8), DGAL_LOCUS7593 (A0A8J2RN62), DGAL_LOCUS5993 (A0A8J2RNG8), DGAL_LOCUS5450 (A0A8J2RNP4), DGAL_LOCUS9852 (A0A8J2RNW1), DGAL_LOCUS9416 (A0A8J2RP24), DGAL_LOCUS7587 (A0A8J2RP68), DGAL_LOCUS6679 (A0A8J2RPG9), DGAL_LOCUS11810 (A0A8J2RPN8), DGAL_LOCUS10483 (A0A8J2RPP5), DGAL_LOCUS8794 (A0A8J2RPZ3), DGAL_LOCUS5628 (A0A8J2RQ86), DGAL_LOCUS11231 (A0A8J2RQY0), DGAL_LOCUS6424 (A0A8J2RRY2), DGAL_LOCUS10710 (A0A8J2RS15), DGAL_LOCUS10394 (A0A8J2RS66), DGAL_LOCUS8052 (A0A8J2RSJ7), DGAL_LOCUS4676 (A0A8J2RSX6), DGAL_LOCUS11215 (A0A8J2RTB4), DGAL_LOCUS5106 (A0A8J2RTG3), DGAL_LOCUS10681 (A0A8J2RUE9), DGAL_LOCUS9385 (A0A8J2RUL9), DGAL_LOCUS9843 (A0A8J2RVH3), DGAL_LOCUS9249 (A0A8J2RWB5), DGAL_LOCUS12454 (A0A8J2RXA6), DGAL_LOCUS13631 (A0A8J2RXM7), DGAL_LOCUS14705 (A0A8J2RY16), DGAL_LOCUS12453 (A0A8J2RY77), DGAL_LOCUS10708 (A0A8J2RY80), DGAL_LOCUS14235 (A0A8J2RYC7), DGAL_LOCUS8768 (A0A8J2RYG9), DGAL_LOCUS14706 (A0A8J2RYZ9), DGAL_LOCUS15368 (A0A8J2RZ03), DGAL_LOCUS15478 (A0A8J2RZC2), DGAL_LOCUS15907 (A0A8J2S076), DGAL_LOCUS12434 (A0A8J2S0C8), DGAL_LOCUS12525 (A0A8J2S0I2), DGAL_LOCUS14237 (A0A8J2S0W1), DGAL_LOCUS14238 (A0A8J2S0X6), DGAL_LOCUS10709 (A0A8J2S196), DGAL_LOCUS16475 (A0A8J2S1U6), DGAL_LOCUS16795 (A0A8J2S289), DGAL_LOCUS17341 (A0A8J2S294), DGAL_LOCUS15359 (A0A8J2S2D1), DGAL_LOCUS17023 (A0A8J2S2R9), DGAL_LOCUS14707 (A0A8J2S5M2), DGAL_LOCUS14234 (A0A8J2S713), DGAL_LOCUS15217 (A0A8J2S8D0), DGAL_LOCUS1934 (A0A8J2VZK5), DGAL_LOCUS12433 (A0A8J2W8K3), DGAL_LOCUS14950 (A0A8J2WAI0), DGAL_LOCUS2063 (A0A8J2WB96), DGAL_LOCUS5995 (A0A8J2WDV5), DGAL_LOCUS6010 (A0A8J2WDV9), DGAL_LOCUS6411 (A0A8J2WE55), DGAL_LOCUS6963 (A0A8J2WEH4), DGAL_LOCUS7057 (A0A8J2WEI5), DGAL_LOCUS5806 (A0A8J2WG82), DGAL_LOCUS1231 (A0A8J2WGZ9), DGAL_LOCUS3698 (A0A8J2WH38), DGAL_LOCUS10633 (A0A8J2WHF8), DGAL_LOCUS5983 (A0A8J2WIU4), DGAL_LOCUS9257 (A0A8J2WIY7), DGAL_LOCUS6206 (A0A8J2WIY9), DGAL_LOCUS12455 (A0A8J2WJ82), DGAL_LOCUS10544 (A0A8J2WJV0), DGAL_LOCUS5984 (A0A8J2WLF6), DGAL_LOCUS13322 (A0A8J2WM52), DGAL_LOCUS12236 (A0A8J2WMM6), DGAL_LOCUS7592 (A0A8J2WMN4), DGAL_LOCUS14702 (A0A8J2WN85), DGAL_LOCUS15071 (A0A8J2WNJ7), DGAL_LOCUS14704 (A0A8J2WTQ3)
